UMP biosynthesis via de novo pathway in Shewanella aestuarii

Class: Pyrimidine metabolism. Proteins placed by automatic annotation (unreviewed entries).

Sub-pathway: (S)-dihydroorotate from bicarbonate
Step 1 of 3: carbamoyl-phosphate synthase (glutamine-hydrolyzing) (EC 6.3.5.5); glutaminase (EC 3.5.1.2). Genes: carA (HBH39_13155, A0A6G9QMN7)
  hydrogencarbonate + L-glutamine + 2 ATP + H2O = carbamoyl phosphate + L-glutamate + 2 ADP + phosphate + 2 H(+) [RHEA:18633]
  L-glutamine + H2O = L-glutamate + NH4(+) [RHEA:15889]
Step 1 of 3: carbamoyl-phosphate synthase (glutamine-hydrolyzing) (EC 6.3.5.5); carbamoyl-phosphate synthase (ammonia) (EC 6.3.4.16). Genes: carB (HBH39_13150, A0A6G9QLA7)
  hydrogencarbonate + L-glutamine + 2 ATP + H2O = carbamoyl phosphate + L-glutamate + 2 ADP + phosphate + 2 H(+) [RHEA:18633]
  hydrogencarbonate + NH4(+) + 2 ATP = carbamoyl phosphate + 2 ADP + phosphate + 2 H(+) [RHEA:18029]
Step 2 of 3: aspartate carbamoyltransferase (EC 2.1.3.2). Genes: HBH39_12895 (A0A6G9QME5)
  carbamoyl phosphate + L-aspartate = N-carbamoyl-L-aspartate + phosphate + H(+) [RHEA:20013]
Step 3 of 3: dihydroorotase (EC 3.5.2.3). Genes: pyrC (HBH39_15225, A0A6G9QMP0)
  (S)-dihydroorotate + H2O = N-carbamoyl-L-aspartate + H(+) [RHEA:24296]

Sub-pathway: orotate from (S)-dihydroorotate (quinone route)
Step 1 of 1: dihydroorotate dehydrogenase (quinone) (EC 1.3.5.2). Genes: pyrD (HBH39_08075, A0A6G9QIZ0)
  (S)-dihydroorotate + a quinone = orotate + a quinol [RHEA:30187]

Sub-pathway: UMP from orotate
Step 1 of 2: orotate phosphoribosyltransferase (EC 2.4.2.10). Genes: pyrE (HBH39_01155, A0A6G9QGG9)
  orotidine 5'-phosphate + diphosphate = orotate + 5-phospho-alpha-D-ribose 1-diphosphate [RHEA:10380]
Step 2 of 2: orotidine-5'-phosphate decarboxylase (EC 4.1.1.23). Genes: pyrF (HBH39_09075, A0A6G9QJ87)
  orotidine 5'-phosphate + H(+) = UMP + CO2 [RHEA:11596]

Not placed at a step:
Other members. Genes: HBH39_14755 (A0A6G9QNS7)
